Target: A0A8I6A994
Organism: Rattus norvegicus (translated from human by orthology)
Identifier: A0A8I6A994

Regulation collected from pathway and interaction resources:
Csnk2a1 (Casein kinase II subunit alpha) acts on A0A8I6A994 [HPRD, HPRD-phos, PhosphoPoint, PhosphoSite, SIGNOR, iPTMnet; PMID 1985907, 21416293]
Csnk2a2 acts on A0A8I6A994 [HPRD, HPRD-phos, NetworKIN, PhosphoPoint, PhosphoSite, SIGNOR, iPTMnet; PMID 1985907, 17570479]
Binding partners, no direction known: A0A0G2JU95 [BioGRID, HINT, HPRD; PMID 10748065, 11113462, 7721813, 11069905, 14638677, 9287354]